UDP-N-acetyl-alpha-D-glucosamine biosynthesis in Roseobacter litoralis Och 149

Class: Nucleotide-sugar biosynthesis. Proteins placed by automatic annotation (unreviewed entries).

Sub-pathway: UDP-N-acetyl-alpha-D-glucosamine from N-acetyl-alpha-D-glucosamine 1-phosphate
Step 1 of 1: UDP-N-acetylglucosamine diphosphorylase (EC 2.7.7.23); glucosamine-1-phosphate N-acetyltransferase (EC 2.3.1.157). Genes: glmU (RLO149_c025210, F7ZCR5)
  N-acetyl-alpha-D-glucosamine 1-phosphate + UTP + H(+) = UDP-N-acetyl-alpha-D-glucosamine + diphosphate [RHEA:13509]
  alpha-D-glucosamine 1-phosphate + acetyl-CoA = N-acetyl-alpha-D-glucosamine 1-phosphate + CoA + H(+) [RHEA:13725]
